Organism: Paraburkholderia susongensis. Proteins placed by automatic annotation (unreviewed entries).

Other members. Genes: SAMN06265784_108211 (A0A1X7LSQ8)

Pathway: lacto-N-neotetraose biosynthesis (glycan metabolism) in Paraburkholderia susongensis.
